Urea degradation in Synchytrium microbalum

Class: Nitrogen metabolism. Proteins placed by automatic annotation (unreviewed entries).

Sub-pathway: CO(2) and NH(3) from urea (urease route)
Step 1 of 1: urease (EC 3.5.1.5). Genes: SmJEL517_g02460 (A0A507C1M8)
  urea + 2 H2O + H(+) = hydrogencarbonate + 2 NH4(+) [RHEA:20557]
